A KEGG organism pathway
Organism: Shewanella oneidensis (Prokaryotes > Bacteria > other Gammaproteobacteria > Shewanella)
The steps and any description are KEGG's general ones. This genome's genes are matched to them by orthology.

Reactions
* L-Tyrosine => L-Tyrosyl-tRNA(Tyr). ATP + L-Tyrosine + tRNA(Tyr) <=> AMP + Diphosphate + L-Tyrosyl-tRNA(Tyr) (R02918, EC 6.1.1.1). Catalysed by tyrosyl-tRNA synthetase: tyrS (SO_1315).
* L-Alanine => L-Alanyl-tRNA. ATP + L-Alanine + tRNA(Ala) <=> AMP + Diphosphate + L-Alanyl-tRNA (R03038, EC 6.1.1.7). Catalysed by alanyl-tRNA synthetase: alaS (SO_3428).
* L-Arginine => L-Arginyl-tRNA(Arg). ATP + L-Arginine + tRNA(Arg) <=> AMP + Diphosphate + L-Arginyl-tRNA(Arg) (R03646, EC 6.1.1.19). Catalysed by arginyl-tRNA synthetase: argS (SO_4123).
* L-Asparagine => L-Asparaginyl-tRNA(Asn). ATP + L-Asparagine + tRNA(Asn) <=> AMP + Diphosphate + L-Asparaginyl-tRNA(Asn) (R03648, EC 6.1.1.22). Catalysed by asparaginyl-tRNA synthetase: asnS (SO_2218).
* L-Cysteine => L-Cysteinyl-tRNA(Cys). ATP + L-Cysteine + tRNA(Cys) <=> AMP + Diphosphate + L-Cysteinyl-tRNA(Cys) (R03650, EC 6.1.1.16). Catalysed by cysteinyl-tRNA synthetase: cysS (SO_1791).
* L-Glutamine => Glutaminyl-tRNA. ATP + L-Glutamine + tRNA(Gln) <=> AMP + Diphosphate + Glutaminyl-tRNA (R03652, EC 6.1.1.18). Catalysed by glutaminyl-tRNA synthetase: glnS (SO_1786).
* Glycine => Glycyl-tRNA(Gly). ATP + Glycine + tRNA(Gly) <=> AMP + Diphosphate + Glycyl-tRNA(Gly) (R03654, EC 6.1.1.14). Catalysed by glycyl-tRNA synthetase alpha chain: glyQ (SO_0015); glycyl-tRNA synthetase beta chain: glyS (SO_0014).
* L-Histidine => L-Histidyl-tRNA(His). ATP + L-Histidine + tRNA(His) <=> AMP + Diphosphate + L-Histidyl-tRNA(His) (R03655, EC 6.1.1.21). Catalysed by histidyl-tRNA synthetase: hisS (SO_3311).
* L-Isoleucine => L-Isoleucyl-tRNA(Ile). ATP + L-Isoleucine + tRNA(Ile) <=> AMP + Diphosphate + L-Isoleucyl-tRNA(Ile) (R03656, EC 6.1.1.5). Catalysed by isoleucyl-tRNA synthetase: ileS (SO_3532).
* L-Leucine => L-Leucyl-tRNA. ATP + L-Leucine + tRNA(Leu) <=> AMP + Diphosphate + L-Leucyl-tRNA (R03657, EC 6.1.1.4). Catalysed by leucyl-tRNA synthetase: leuS (SO_1174).
* L-Lysine => L-Lysyl-tRNA. ATP + L-Lysine + tRNA(Lys) <=> AMP + Diphosphate + L-Lysyl-tRNA (R03658, EC 6.1.1.6). Catalysed by lysyl-tRNA synthetase, class II: lysS (SO_0992).
* L-Methionine => L-Methionyl-tRNA. ATP + L-Methionine + tRNA(Met) <=> AMP + Diphosphate + L-Methionyl-tRNA (R03659, EC 6.1.1.10). Catalysed by methionyl-tRNA synthetase: metG (SO_2619).
* L-Methionyl-tRNA + 10-Formyltetrahydrofolate <=> Tetrahydrofolate + N-Formylmethionyl-tRNA (R03940, EC 2.1.2.9). Catalysed by methionyl-tRNA formyltransferase: fmt (SO_0031).
* L-Phenylalanine => L-Phenylalanyl-tRNA(Phe). ATP + L-Phenylalanine + tRNA(Phe) <=> AMP + Diphosphate + L-Phenylalanyl-tRNA(Phe) (R03660, EC 6.1.1.20). Catalysed by phenylalanyl-tRNA synthetase alpha chain: pheS (SO_2085); phenylalanyl-tRNA synthetase beta chain: pheT (SO_2086).
* L-Proline => L-Prolyl-tRNA(Pro). ATP + L-Proline + tRNA(Pro) <=> AMP + Diphosphate + L-Prolyl-tRNA(Pro) (R03661, EC 6.1.1.15). Catalysed by prolyl-tRNA synthetase: proS (SO_3154).
* L-Serine => L-Seryl-tRNA(Ser). ATP + L-Serine + tRNA(Ser) <=> AMP + Diphosphate + L-Seryl-tRNA(Ser) (R03662, EC 6.1.1.11). Catalysed by seryl-tRNA synthetase: serS (SO_2310).
* L-Threonine => L-Threonyl-tRNA(Thr). ATP + L-Threonine + tRNA(Thr) <=> AMP + Diphosphate + L-Threonyl-tRNA(Thr) (R03663, EC 6.1.1.3). Catalysed by threonyl-tRNA synthetase: thrS (SO_2299).
* L-Tryptophan => L-Tryptophanyl-tRNA(Trp). ATP + L-Tryptophan + tRNA(Trp) <=> AMP + Diphosphate + L-Tryptophanyl-tRNA(Trp) (R03664, EC 6.1.1.2). Catalysed by tryptophanyl-tRNA synthetase: trpS (SO_0294).
* L-Valine => L-Valyl-tRNA(Val). ATP + L-Valine + tRNA(Val) <=> AMP + Diphosphate + L-Valyl-tRNA(Val) (R03665, EC 6.1.1.9). Catalysed by valyl-tRNA synthetase: valS (SO_3424).
* L-Aspartate => L-Aspartyl-tRNA(Asp). tRNA(Asp) + L-Aspartate + ATP <=> L-Aspartyl-tRNA(Asp) + Diphosphate + AMP (R05577, EC 6.1.1.12). Catalysed by aspartyl-tRNA synthetase: aspS (SO_2433).
* L-Glutamate => L-Glutamyl-tRNA(Glu). tRNA(Glu) + L-Glutamate + ATP <=> L-Glutamyl-tRNA(Glu) + Diphosphate + AMP (R05578, EC 6.1.1.17). Catalysed by glutamyl-tRNA synthetase: gltX (SO_3130).
* L-Serine => L-Seryl-tRNA(Sec). ATP + L-Serine + tRNA(Sec) <=> AMP + Diphosphate + L-Seryl-tRNA(Sec) (R08218, EC 6.1.1.11). Catalysed by seryl-tRNA synthetase: serS.
* L-Seryl-tRNA(Sec) => L-Selenocysteinyl-tRNA(Sec). L-Seryl-tRNA(Sec) + Selenophosphoric acid <=> L-Selenocysteinyl-tRNA(Sec) + Orthophosphate (R08219, EC 2.9.1.1). Catalysed by L-seryl-tRNA(Ser) seleniumtransferase: selA (SO_0105).

Other genes on the map
* SO_t004: tRNA-Ala [K14218]
* SO_t063: tRNA-Ala [K14218]
* SO_t070: tRNA-Ala [K14218]
* SO_t072: tRNA-Ala [K14218]
* SO_t095: tRNA-Ala [K14218]
* SO_t025: tRNA-Arg [K14219]
* SO_t078: tRNA-Arg [K14219]
* SO_t083: tRNA-Arg [K14219]
* SO_t085: tRNA-Arg [K14219]
* SO_t086: tRNA-Arg [K14219]
* SO_t087: tRNA-Arg [K14219]
* SO_t088: tRNA-Arg [K14219]
* SO_t089: tRNA-Arg [K14219]
* SO_t100: tRNA-Arg [K14219]
* SO_t048: tRNA-Asn [K14220]
* SO_t049: tRNA-Asn [K14220]
* SO_t050: tRNA-Asn [K14220]
* SO_t051: tRNA-Asn [K14220]
* SO_t052: tRNA-Asn [K14220]
* SO_t001: tRNA-Asp [K14221]
* SO_t053: tRNA-Asp [K14221]
* SO_t054: tRNA-Asp [K14221]
* SO_t102: tRNA-Asp [K14221]
* SO_t034: tRNA-Cys [K14222]
* SO_t042: tRNA-Cys [K14222]
* SO_t016: tRNA-Gln [K14223]
* SO_t017: tRNA-Gln [K14223]
* SO_t020: tRNA-Gln [K14223]
* SO_t065: tRNA-Glu [K14224]
* SO_t066: tRNA-Glu [K14224]
* SO_t067: tRNA-Glu [K14224]
* SO_t068: tRNA-Glu [K14224]
* SO_t069: tRNA-Glu [K14224]
* SO_t071: tRNA-Glu [K14224]
* SO_t007: tRNA-Gly [K14225]
* SO_t009: tRNA-Gly [K14225]
* SO_t010: tRNA-Gly [K14225]
* SO_t011: tRNA-Gly [K14225]
* SO_t012: tRNA-Gly [K14225]
* SO_t033: tRNA-Gly [K14225]
* SO_t041: tRNA-Gly [K14225]
* SO_t026: tRNA-His [K14226]
* SO_t099: tRNA-His [K14226]
* SO_t003: tRNA-Ile [K14227]
* SO_t064: tRNA-Ile [K14227]
* SO_t096: tRNA-Ile [K14227]
* SO_t015: tRNA-Leu [K14228]
* SO_t019: tRNA-Leu [K14228]
* SO_t021: tRNA-Leu [K14228]
* SO_t035: tRNA-Leu [K14228]
* SO_t036: tRNA-Leu [K14228]
* SO_t043: tRNA-Leu [K14228]
* SO_t092: tRNA-Leu [K14228]
* SO_t093: tRNA-Leu [K14228]
* SO_t094: tRNA-Leu [K14228]
* SO_t055: tRNA-Lys [K14229]
* SO_t056: tRNA-Lys [K14229]
* SO_t057: tRNA-Lys [K14229]
* SO_t058: tRNA-Lys [K14229]
* SO_t059: tRNA-Lys [K14229]
* SO_t061: tRNA-Lys [K14229]
* SO_t062: tRNA-Lys [K14229]
* SO_t014: tRNA-Met [K14230]
* SO_t018: tRNA-Met [K14230]
* SO_t022: tRNA-Met [K14230]
* SO_t023: tRNA-Met [K14230]
* SO_t027: tRNA-Met [K14230]
* SO_t028: tRNA-Met [K14230]
* SO_t029: tRNA-Met [K14230]
* SO_t030: tRNA-Met [K14230]
* SO_t079: tRNA-Phe [K14231]
* SO_t081: tRNA-Phe [K14231]
* SO_t091: tRNA-Phe [K14231]
* SO_t024: tRNA-Pro [K14232]
* SO_t037: tRNA-Pro [K14232]
* SO_t097: tRNA-Pro [K14232]
* SO_t098: tRNA-Pro [K14232]
* SO_t031: tRNA-Ser [K14233]
* SO_t032: tRNA-Ser [K14233]
* SO_t038: tRNA-Ser [K14233]
* SO_t044: tRNA-Ser [K14233]
* SO_t084: tRNA-Ser [K14233]
* SO_t090: tRNA-Ser [K14233]
* SO_t005: tRNA-Thr [K14234]
* SO_t008: tRNA-Thr [K14234]
* SO_t080: tRNA-Thr [K14234]
* SO_t082: tRNA-Thr [K14234]
* SO_t101: tRNA-Thr [K14234]
* SO_t013: tRNA-Trp [K14235]
* SO_t006: tRNA-Tyr [K14236]
* SO_t045: tRNA-Tyr [K14236]
* SO_t046: tRNA-Tyr [K14236]
* SO_t047: tRNA-Tyr [K14236]
* SO_t039: tRNA-Val [K14237]
* SO_t040: tRNA-Val [K14237]
* SO_t073: tRNA-Val [K14237]
* SO_t074: tRNA-Val [K14237]
* SO_t075: tRNA-Val [K14237]
* SO_t076: tRNA-Val [K14237]
* SO_t077: tRNA-Val [K14237]
* SO_t002: tRNA-Sec [K14238]

This pathway is Aminoacyl-tRNA biosynthesis - Shewanella oneidensis.
KEGG pathway son00970
Class: Genetic Information Processing > Translation
